One subsystem of Oribacterium_sp._NK2B42_[OrispNK2B42_FD]-draft (thh32/MiMiC2), a genome-scale metabolic model of Oribacterium sp. NK2B42: 3 reactions and 2 genes.

reaction | equation | compartment | EC | gene rule | PMID
Acetyl-CoA carbon-dioxide ligase | Acetyl-CoA + carboxybiotin → Malonyl-CoA + BIOT | cytosol | 2.1.3.15 | scaffold00001_97719_99059 and scaffold00013_19709_18375 | -
biotin-carboxyl-carrier-protein:carbon-dioxide ligase (ADP-forming) | ATP + H2CO3 + Holo-[carboxylase] → Phosphate + H+ + ADP + Carboxybiotin-carboxyl-carrier protein | cytosol | 6.3.4.14 | scaffold00001_97719_99059 and scaffold00013_19709_18375 | -
Acetyl-CoA:carbon-dioxide ligase (ADP-forming) | Acetyl-CoA + Carboxybiotin-carboxyl-carrier protein → Malonyl-CoA + Holo-[carboxylase] | cytosol | 2.1.3.15 | scaffold00001_97719_99059 and scaffold00013_19709_18375 | -

Subsystem: glyoxylate assimilation